Organism: Felis catus. Proteins placed by automatic annotation (unreviewed entries).

Member: cholesterol monooxygenase (side-chain-cleaving) (EC 1.14.15.6). Genes: CYP11A1 (A0A0G2QMJ0)
  2 reduced [adrenodoxin] + cholesterol + O2 + 2 H(+) = (22R)-hydroxycholesterol + 2 oxidized [adrenodoxin] + H2O [RHEA:34335]
  6 reduced [adrenodoxin] + cholesterol + 3 O2 + 6 H(+) = 4-methylpentanal + pregnenolone + 6 oxidized [adrenodoxin] + 4 H2O [RHEA:35739]
  (20R,22R)-20,22-dihydroxycholesterol + 2 reduced [adrenodoxin] + O2 + 2 H(+) = 4-methylpentanal + pregnenolone + 2 oxidized [adrenodoxin] + 2 H2O [RHEA:34343]
Member. Genes: STAR (F5CT15)
  cholesterol(in) = cholesterol(out) [RHEA:39747]

Pathway: cholesterol metabolism (steroid metabolism) in Felis catus.
